MapMan bin: DNA damage response > photoreactivation > 6-4-type photolyase (UVR3)
Species: Triticum turgidum
Database: MapMan bin assignment (PLAZA 5.0)
Identifier: 14.9.1
Parent bin: DNA damage response > photoreactivation

Genes assigned to this bin (2):
- TRITD6Av1G078440
- TRITD6Bv1G085410
